Sulfur metabolism in Chthonomonas calidirosea T49
Subsystem of EMBL GEMs Chthonomonas calidirosea T49, a genome-scale metabolic model of Chthonomonas calidirosea T49. It holds 3 reactions and 1 gene.
The model file names no subsystems; reactions are grouped by the subsystem or pathway that their identifiers have in BiGG, VMH, KEGG or MetaCyc, so a group may be only a fragment of its pathway.

1. Adenosine 5'-phosphosulfate reductase; (APSR), EC 1.8.4.10
   Adenosine 5'-phosphosulfate + Reduced thioredoxin => AMP + 2 H+ + Sulfite + Oxidized thioredoxin  (cytosol)
   Genes: WP_016482526.1

2. Sulfite reductase (NADPH2) (SULRi), EC 1.8.1.2
   5 H+ + 3 NADPH + Sulfite => 3 H2O + Hydrogen sulfide + 3 NADP+  (cytosol)

3. Thiosulfate Reductase (TSULR3e), EC 2.8.1.3
   2 Reduced glutathione + Thiosulfate <=> Oxidized glutathione + Hydrogen sulfide + Sulfite  (cytosol)